Sulfur metabolism - Heyndrickxia sporothermodurans
KEGG pathway hspo00920
Organism: Heyndrickxia sporothermodurans (Prokaryotes > Bacteria > Bacilli > Heyndrickxia)
Projected from a reference pathway through KEGG orthologs, so not all of it need apply to this organism.
Only part of this genome's gene assignments is listed here.
Class: Metabolism > Energy metabolism

[Cysteine biosynthesis, serine => cysteine (module M00021, complete in this genome)]
Step 1: L-Serine => O-Acetyl-L-serine. L-Serine + Acetyl-CoA <=> O-Acetyl-L-serine + CoA (R00586, EC 2.3.1.30). Catalysed by serine O-acetyltransferase: cysE (JGZ69_08170).
Step 2: O-Acetyl-L-serine + Hydrogen sulfide => L-Cysteine. O-Acetyl-L-serine + Hydrogen sulfide <=> L-Cysteine + Acetate (R00897, EC 2.5.1.47). Catalysed by cysteine synthase: cysK (JGZ69_08015).

[Further reactions]
- L-Homoserine => O-Succinyl-L-homoserine. Succinyl-CoA + L-Homoserine <=> CoA + O-Succinyl-L-homoserine (R01777, EC 2.3.1.46). Catalysed by homoserine O-succinyltransferase/O-acetyltransferase: metA (JGZ69_04295).
- Alkanesulfonate => Sulfite. Alkanesulfonate + Reduced FMN + Oxygen <=> Aldehyde + FMN + Sulfite + H2O (R07210, EC 1.14.14.5). Catalysed by FMN reductase: ssuE (JGZ69_19965).
- Methanesulfonic acid => Sulfite. Methanesulfonic acid + Reduced FMN + Oxygen <=> FMN + Sulfite + H2O + Formaldehyde (R10206, EC 1.14.14.34, 1.14.14.5). Catalysed by FMN reductase: ssuE.

[Other genes on the map]
- JGZ69_13925: sulfonate ABC transporter substrate-binding protein [K15553]
- ssuC (JGZ69_13920): sulfonate transport system permease protein [K15554]

[Modules complete in this genome]
- Cysteine biosynthesis, serine => cysteine (M00021)
